Alpha-ribazole biosynthesis in Endozoicomonas numazuensis

Class: Nucleoside biosynthesis. Proteins placed by automatic annotation (unreviewed entries).

Sub-pathway: alpha-ribazole from 5,6-dimethylbenzimidazole
Step 1 of 2: nicotinate-nucleotide--dimethylbenzimidazole phosphoribosyltransferase (EC 2.4.2.21). Genes: cobT (GZ78_06050, A0A081NM17)
  5,6-dimethylbenzimidazole + nicotinate beta-D-ribonucleotide = alpha-ribazole 5'-phosphate + nicotinate + H(+) [RHEA:11196]
